indole-3-acetate inactivation VIII

Organism: Physcomitrella patens
Source: MossCyc enzyme list, placed on PMN pathways by enzyme name (computationally predicted pathway/genome database)

Reactions in order:
1. (indol-3-yl)acetate + L-phenylalanine + ATP => H+ + indole-3-acetyl-phenylalanine + AMP + diphosphate (EC 6.3; RXN-9084)
   enzyme: indole-3-acetyl-phenylalanine synthetase, encoded by Pp3c24_16260
2. (indol-3-yl)acetate + L-valine + ATP => H+ + indole-3-acetyl-valine + AMP + diphosphate (EC 6.3; RXN-9083)
   enzyme: indole-3-acetyl-valine synthetase, encoded by Pp3c24_16260
3. (indol-3-yl)acetate + L-glutamine + ATP => H+ + indole-3-acetyl-glutamine + AMP + diphosphate (EC 6.3; RXN-2948)
   enzyme: indole-3-acetyl-glutamine synthetase, encoded by Pp3c24_16260
   follows step 1
4. (indol-3-yl)acetate + L-glutamate + ATP => H+ + indole-3-acetyl-glutamate + AMP + diphosphate (EC 6.3; RXN-2947)
   enzyme: indole-3-acetyl-glutamate synthetase, encoded by Pp3c24_16260
   follows step 1, 2
5. (indol-3-yl)acetate + L-aspartate + ATP => H+ + indole-3-acetyl-L-aspartate + AMP + diphosphate (EC 6.3; RXN-2946)
   enzyme: indole-3-acetyl-aspartate synthetase, encoded by Pp3c24_16260
   follows step 1, 2, 3
6. (indol-3-yl)acetate + L-alanine + ATP => H+ + indole-3-acetyl-L-alanine + AMP + diphosphate (EC 6.3; RXN-2944)
   enzyme: indole-3-acetyl-alanine synthetase, encoded by Pp3c24_16260
   follows step 1, 2, 3, 4
7. (indol-3-yl)acetate + L-leucine + ATP => H+ + indole-3-acetyl-L-leucine + diphosphate + AMP (EC 6.3; RXN-2945)
   no enzyme is linked to this step in the database
   follows step 1, 2, 3, 4, 5

Genes (1): Pp3c24_16260

Identifier: PWY-6219
Synonyms: IAA-amino acid conjugate biosynthesis; indole-3-acetyl-amino acid conjugate biosynthesis; IAA-amide conjugate biosynthesis
Pathway class: Indole-3-acetate Inactivation
Evidence in the reference record: experimental
References: PMID 15659623

Summary (from the reference record of this pathway):
Indole-3-acetic acid (IAA), a prevalent form of auxin, is an important phytohormone that affects many aspects of plant development throughout the whole plant life cycle. IAA also plays a crucial role in allowing plants to respond to the biotic and abiotic stimuli they encounter [PMID 15749753]. IAA is subject to a number of biochemical modifications that regulate its activity and allow plants to fine tune their levels of active auxin [PMID 15749753]. IAA can be conjugated to a number of amino acids through the activity of enzymes with structural similarity to the firefly luciferase family of adenylate forming enzymes [PMID 15659623]. Some of these amino acid modifications can be reversed through the activity of amido hydrolases [PMID 7792259, 10072397], suggesting that some compounds, such as IAA-alanine and IAA-leucine, are storage forms of auxin that can be metabolized to contribute to the pool of free auxin [PMID 15659623]. Other IAA-amino acid conjugates, such as IAA-aspartate, are targeted for further breakdown ([PMID 9733548] (see indole-3-acetate degradation IV) and act as intermediates in IAA catabolic pathways. Given the importance of auxin homeostatic maintenance, the transcripts encoding several IAA-amido synthetases are up-regulated in response to applications of free auxin (rev in [PMID 15659623]). Together with an array of other IAA-based modification pathways (see superpathway of indole-3-acetate conjugate biosynthesis), IAA-amino acid conjugation appears to play a vital role in regulating the active levels of a potent phytohormone.
